Protoporphyrin-IX biosynthesis in Tritonibacter litoralis

Class: Porphyrin-containing compound metabolism. Proteins placed by automatic annotation (unreviewed entries).

Sub-pathway: 5-aminolevulinate from glycine
Step 1 of 1: 5-aminolevulinate synthase (EC 2.3.1.37). Genes: hemA (GFB49_03065, A0A843Y947)
  succinyl-CoA + glycine + H(+) = 5-aminolevulinate + CO2 + CoA [RHEA:12921]

Sub-pathway: coproporphyrinogen-III from 5-aminolevulinate
Step 1 of 4: porphobilinogen synthase (EC 4.2.1.24). Genes: hemB (GFB49_01820, A0A843YCX0)
  2 5-aminolevulinate = porphobilinogen + 2 H2O + H(+) [RHEA:24064]
Step 2 of 4: hydroxymethylbilane synthase (EC 2.5.1.61). Genes: hemC (GFB49_09620, A0A843YBN5)
  4 porphobilinogen + H2O = hydroxymethylbilane + 4 NH4(+) [RHEA:13185]
Step 4 of 4: uroporphyrinogen decarboxylase (EC 4.1.1.37). Genes: hemE (GFB49_09625, A0A843YCP8)
  uroporphyrinogen III + 4 H(+) = coproporphyrinogen III + 4 CO2 [RHEA:19865]

Sub-pathway: protoporphyrinogen-IX from coproporphyrinogen-III (AdoMet route)
Step 1 of 1: coproporphyrinogen dehydrogenase (EC 1.3.98.3). Genes: hemN (GFB49_11960, A0A843YIT2)
  coproporphyrinogen III + 2 S-adenosyl-L-methionine = protoporphyrinogen IX + 2 5'-deoxyadenosine + 2 L-methionine + 2 CO2 [RHEA:15425]

Sub-pathway: protoporphyrin-IX from protoporphyrinogen-IX
Step 1 of 1. Genes: GFB49_07075 (A0A843YEB9)
  protoporphyrinogen IX + 3 A = protoporphyrin IX + 3 AH2 [RHEA:62000]
